Abscisic acid biosynthesis

Organism: Oryza rufipogon
Source: Plant Reactome R-ORU-1119374; GO: abscisic acid biosynthetic process (GO:0009688)

Inferred computationally, by protein orthology, from the curated rice pathway; names of forms and residue numbers follow that pathway's proteins.

Part of: ABA biosynthesis and mediated signaling; Abscisic acid homeostasis

Steps in order:

Step 1: 9-cis-epoxycarotenoid dioxygenase
9'-cis-neoxanthin [plastid] + O2 [plastid] → C25-allenic-apo-aldehyde [plastid] + xanthoxin [cytosol]
Catalyst: 9-cis-epoxycarotenoid dioxygenase [plastid], 9-cis-epoxycarotenoid dioxygenase activity (EC 1.13.11.51)
Where:
  C25-allenic-apo-aldehyde = (3S,5R,6R)-3,5-dihydroxy-6,7-didehydro-5,6-dihydro-12'-apo-beta-caroten-12'-al
  xanthoxin = 2-cis,4-trans-xanthoxin
  9-cis-epoxycarotenoid dioxygenase = any of ORUFI03G28590, ORUFI07G03160, ORUFI12G21170
Followed by: step 2

Step 2: Xanthoxin dehydrogenase
NAD+ + xanthoxin → H+ + NADH + abscisic aldehyde
Location: cytosol
Catalyst: ORUFI03G40040, oxidoreductase activity (EC 1)
Followed by: step 3

Step 3: Abscisic-aldehyde oxidase
H2O + O2 + abscisic aldehyde → ABA + H2O2
Location: cytosol
Catalyst: abscisic aldehyde oxidase, aldehyde oxidase activity (EC 1.2.3.1)
Where:
  ABA = (+)-abscisate
  abscisic aldehyde oxidase = any of ORUFI03G38460, ORUFI03G38470, ORUFI07G10370

Members (7): ORUFI03G28590, ORUFI03G38460, ORUFI03G38470, ORUFI03G40040, ORUFI07G03160, ORUFI07G10370, ORUFI12G21170